Taurine and hypotaurine metabolism - Rhododendron vialii
KEGG pathway rvl00430
Organism: Rhododendron vialii (Eukaryotes > Plants > Eudicots > Heath family)
Projected from a reference pathway through KEGG orthologs, so not all of it need apply to this organism.
Class: Metabolism > Metabolism of other amino acids

## Reactions
  L-Cysteate => Taurine. L-Cysteate <=> Taurine + CO2 (R01682, EC 4.1.1.15). Catalysed by glutamate decarboxylase: 131301354, 131302688.
  Taurine => 5-L-Glutamyl-taurine. (5-L-Glutamyl)-peptide + Taurine <=> Peptide + 5-L-Glutamyl-taurine (R01687, EC 2.3.2.2). Catalysed by gamma-glutamyltranspeptidase / glutathione hydrolase / leukotriene-C4 hydrolase: 131303957, 131325920.
  3-Sulfino-L-alanine => Hypotaurine. 3-Sulfino-L-alanine <=> Hypotaurine + CO2 (R02466, EC 4.1.1.15). Catalysed by glutamate decarboxylase: 131301354, 131302688.
  Hypotaurine => Taurine. Hypotaurine + NADPH + H+ + Oxygen <=> Taurine + NADP+ + H2O (R12959, EC 1.8.1.-). Catalysed by dimethylaniline monooxygenase (N-oxide forming) / hypotaurine monooxygenase: 131307081, 131320300, 131321346, 131325543, 131325545, 131325546, 131326616.

## Compounds on the reference map, across all species
Pyruvate; Acetyl-CoA; L-Glutamate; 2-Oxoglutarate; Acetate; L-Alanine; Acetaldehyde; Sulfite; L-Cysteine; Acetyl phosphate; Taurine; L-Cysteate; Hypotaurine; Sulfoacetaldehyde; 3-Sulfino-L-alanine; Cysteamine; Taurocyamine; N-Phosphotaurocyamine; Taurocholate; 2-Hydroxyethanesulfonate; 5-L-Glutamyl-taurine; Aminoacetaldehyde; Sulfoacetate; Sulfoacetyl-CoA

## Related pathways
  Cysteine and methionine metabolism; Cyanoamino acid metabolism; Glutathione metabolism; Pyruvate metabolism; Sulfur metabolism
